Peptidoglycan degradation in Pantoea coffeiphila

Class: Cell wall degradation. Proteins placed by automatic annotation (unreviewed entries).

Member. Genes: mpaA (CQW29_21110, A0A2S9I6V3)
  L-alanyl-gamma-D-glutamyl-meso-2,6-diaminopimelate + H2O = L-alanyl-D-glutamate + meso-2,6-diaminopimelate [RHEA:28398]
